Organism: Thermodesulfatator indicus DSM 15286, genome GCF_000217795.1 (Thermodesulfobacteriota); 3 of 8 orthologous groups of one pathway present.

- MET3, Sulfate adenylyltransferase small subunit (COG2046; EC 2.7.7.4): THEIN_RS05945 (WP_013907778.1, 452 aa)
  sulfate + ATP + H(+) = adenosine 5'-phosphosulfate + diphosphate
- CysC, Adenylylsulfate kinase (COG0529; EC 2.7.1.25): THEIN_RS08515 (WP_013908271.1, 206 aa)
  adenosine 5'-phosphosulfate + ATP = 3'-phosphoadenylyl sulfate + ADP + H(+)
- CysK, Cysteine synthase (COG0031; EC 2.5.1.47): THEIN_RS03375 (WP_013907295.1, 776 aa)
  O-acetyl-L-serine + hydrogen sulfide = L-cysteine + acetate
Not found in this genome: CysN (COG2895), CysH (COG0175), CysJ (COG0369), CysI (COG0155), CysE (COG1045)

Pathway or system: Cysteine biosynthesis.
